Pantothenate and CoA biosynthesis in Zymoseptoria brevis
Subsystem of Zymoseptoria_brevis_gca_000966595.ASM96659v1-M-810.5470989025537 (icakin/zt-temperature-prothioconazole), a genome-scale metabolic model of Zymoseptoria brevis. It holds 9 reactions and 8 genes.
The model file names no subsystems; reactions are grouped by the subsystem or pathway that their identifiers have in BiGG, VMH, KEGG or MetaCyc, so a group may be only a fragment of its pathway.

1. (R)-Pantoate:NADP+ 2-oxidoreductase (1.1.1.169)
   2-dehydropantoate + H+ + NADPH(4-) → NADP(3-) + (R)-pantoate  (cytosol)
   Genes: KJX99516
   KEGG R02472

2. 5.10-Methylenetetrahydrofolate:3-methyl-2-oxobutanoate hydroxymethyltransferase (2.1.2.11)
   3-methyl-2-oxobutanoate + H2O + (6R)-5,10-methylenetetrahydrofolate(2-) → 2-dehydropantoate + (6S)-5,6,7,8-tetrahydrofolate  (mitochondrion)
   Genes: KJX96864
   KEGG R01226

3. pyruvate:pyruvate acetaldehydetransferase (decarboxylating) (2.2.1.6)
   2 pyruvate + 2 H+ → (S)-2-acetolactate + CO2  (cytosol)
   Genes: KJX94481
   KEGG R00006

4. pyruvate:pyruvate acetaldehydetransferase (decarboxylating) (2.2.1.6)
   2 pyruvate + 2 H+ → (S)-2-acetolactate + CO2  (mitochondrion)
   Genes: KJX94481
   KEGG R00006

5. ATP:pantothenate 4'-phosphotransferase (2.7.1.33)
   ATP(4-) + (R)-pantothenate → (R)-4'-phosphonatopantothenate(3-) + ADP(3-) + H+  (cytosol)
   Genes: KJX94418
   KEGG R02971

6. (R)-4'-phosphopantothenate:L-cysteine ligase (ATP-utilizing) (6.3.2.51)
   (R)-4'-phosphonatopantothenate(3-) + ATP(4-) + L-cysteine zwitterion → N-[(R)-4-phosphonatopantothenoyl]-L-cysteinate(3-) + AMP(2-) + H+ + diphosphate(3-)  (cytosol)
   Genes: KJX99265
   KEGG R04230

7. N-[(R)-4'-Phosphopantothenoyl]-L-cysteine carboxy-lyase (4.1.1.36)
   N-[(R)-4-phosphonatopantothenoyl]-L-cysteinate(3-) + H+ → CO2 + D-pantetheine 4'-phosphate(2-)  (cytosol)
   Genes: KJX95977
   KEGG R03269

8. ATP:pantetheine-4'-phosphate adenylyltransferase (2.7.7.3)
   ATP(4-) + H+ + D-pantetheine 4'-phosphate(2-) → 3'-dephospho-CoA(2-) + diphosphate(3-)  (cytosol)
   Genes: KJX95596
   KEGG R03035

9. ATP:dephospho-CoA 3'-phosphotransferase (2.7.1.24)
   ATP(4-) + 3'-dephospho-CoA(2-) → ADP(3-) + coenzyme A(4-) + H+  (cytosol)
   Genes: KJX96269
   KEGG R00130

Genes: KJX99516, KJX96864, KJX94481, KJX96269, KJX94418, KJX95596, KJX95977, KJX99265